Organism: Novipirellula herctigrandis. Proteins placed by automatic annotation (unreviewed entries).

Sub-pathway: 7,8-dihydrofolate from 2-amino-4-hydroxy-6-hydroxymethyl-7,8-dihydropteridine diphosphate and 4-aminobenzoate
Step 1 of 2: dihydropteroate synthase (EC 2.5.1.15). Genes: folP (CA13_69290, A0A5C5YNI7)
  (7,8-dihydropterin-6-yl)methyl diphosphate + 4-aminobenzoate = 7,8-dihydropteroate + diphosphate [RHEA:19949]

Sub-pathway: 5,6,7,8-tetrahydrofolate from 7,8-dihydrofolate
Step 1 of 1: dihydrofolate reductase (EC 1.5.1.3). Genes: dhfrIII (CA13_49320, A0A5C5Z8N3)
  (6S)-5,6,7,8-tetrahydrofolate + NADP(+) = 7,8-dihydrofolate + NADPH + H(+) [RHEA:15009]

Not placed at a step:
Other members. Genes: folK (CA13_24120, A0A5C5Z102)

Pathway: tetrahydrofolate biosynthesis (cofactor biosynthesis) in Novipirellula herctigrandis.
